Organism: Allosphingosinicella flava. Proteins placed by automatic annotation (unreviewed entries).

Sub-pathway: (R)-lactate from methylglyoxal
Step 2 of 2: hydroxyacylglutathione hydrolase (EC 3.1.2.6). Genes: gloB (IC614_10015, A0A7T2LLM0)
  an S-(2-hydroxyacyl)glutathione + H2O = a 2-hydroxy carboxylate + glutathione + H(+) [RHEA:21864]

Pathway: methylglyoxal degradation (secondary metabolite metabolism) in Allosphingosinicella flava.
